Carbohydrate metabolism > sucrose metabolism > degradation > invertase activities > acid beta-fructofuranosidase (CWIN)
Miscanthus sinensis, MapMan bin assignment (PLAZA 5.0)

Identifier: 3.1.4.1.1
Parent bin: Carbohydrate metabolism > sucrose metabolism > degradation > invertase activities

Genes assigned to this bin (12):
Misin01G091000, Misin02G079000, Misin07G350100, Misin08G154500, Misin11G067000, Misin11G067200, Misin11G259200, Misin11G259400, Misin12G071500, Misin12G071600, Misin12G071800, Misin12G263400
